AGORA2 Lachnospiraceae nov ERR2221344: Tyrosine metabolism
Organism: Lachnospiraceae nov ERR2221344
3 reactions and 8 genes.
Reactions are grouped by the subsystem they have in other AGORA2 strains.

1. prephenate dehydrogenase, EC 1.3.1.12
   NAD+ + Prephenate => 3-(4-hydroxyphenyl)pyruvate + CO2 + NADH  (cytoplasm)
   Genes: ERR2221344.contigs.RAST.CDS.5075

2. Tyrosine Transaminase, EC 2.6.1.1, 2.6.1.5, 2.6.1.57, 2.6.1.9
   2-Oxoglutarate + L-tyrosine <=> 3-(4-hydroxyphenyl)pyruvate + L-glutamate  (cytoplasm)
   Genes: ERR2221344.contigs.RAST.CDS.1856 or ERR2221344.contigs.RAST.CDS.2879 or ERR2221344.contigs.RAST.CDS.1233 or ERR2221344.contigs.RAST.CDS.3524 or ERR2221344.contigs.RAST.CDS.4863 or ERR2221344.contigs.RAST.CDS.1296 or ERR2221344.contigs.RAST.CDS.1296 or (unknown gene and ERR2221344.contigs.RAST.CDS.1297)

3. PrephenateNADP+ oxidoreductase(decarboxylating), EC 1.3.1.13
   NADP+ + Prephenate => 3-(4-hydroxyphenyl)pyruvate + CO2 + NADPH  (cytoplasm)
   Genes: ERR2221344.contigs.RAST.CDS.5075

Genes: ERR2221344.contigs.RAST.CDS.5075, ERR2221344.contigs.RAST.CDS.1856, ERR2221344.contigs.RAST.CDS.2879, ERR2221344.contigs.RAST.CDS.1233, ERR2221344.contigs.RAST.CDS.3524, ERR2221344.contigs.RAST.CDS.4863, ERR2221344.contigs.RAST.CDS.1296, ERR2221344.contigs.RAST.CDS.1297